A KEGG organism pathway
Organism: Frateuria aurantia (Prokaryotes > Bacteria > other Gammaproteobacteria > Frateuria)
Projected from a reference pathway through KEGG orthologs, so not all of it need apply to this organism.

[Reaction sequence 1 (genes listed for only part of it)]
(1) GTP => 2,5-Diamino-6-(5-phospho-D-ribosylamino)pyrimidin-4(3H)-one. GTP + 4 H2O <=> Formate + 2,5-Diamino-6-(5-phospho-D-ribosylamino)pyrimidin-4(3H)-one + 2 Orthophosphate (R00425, EC 3.5.4.25). Catalysed by 3,4-dihydroxy 2-butanone 4-phosphate synthase / GTP cyclohydrolase II: Fraau_0452.
(2) 2,5-Diamino-6-(5-phospho-D-ribosylamino)pyrimidin-4(3H)-one => 5-Amino-6-(5'-phosphoribosylamino)uracil. 2,5-Diamino-6-(5-phospho-D-ribosylamino)pyrimidin-4(3H)-one + H2O <=> 5-Amino-6-(5'-phosphoribosylamino)uracil + Ammonia (R03459, EC 3.5.4.26). Catalysed by diaminohydroxyphosphoribosylaminopyrimidine deaminase / 5-amino-6-(5-phosphoribosylamino)uracil reductase: Fraau_0448.
(3) 5-Amino-6-(5'-phosphoribosylamino)uracil => 5-Amino-6-(5'-phospho-D-ribitylamino)uracil. 5-Amino-6-(5'-phospho-D-ribitylamino)uracil + NADP+ <=> 5-Amino-6-(5'-phosphoribosylamino)uracil + NADPH + H+ (R03458, EC 1.1.1.193). Catalysed by diaminohydroxyphosphoribosylaminopyrimidine deaminase / 5-amino-6-(5-phosphoribosylamino)uracil reductase: Fraau_0448.
(4) 5-Amino-6-(5'-phospho-D-ribitylamino)uracil => 5-Amino-6-(1-D-ribitylamino)uracil. Reaction R07280. No gene is listed for this step.
(5) New starting compound: D-Ribulose 5-phosphate => L-3,4-Dihydroxybutan-2-one 4-phosphate. D-Ribulose 5-phosphate <=> L-3,4-Dihydroxybutan-2-one 4-phosphate + Formate (R07281, EC 4.1.99.12). Catalysed by 3,4-dihydroxy 2-butanone 4-phosphate synthase / GTP cyclohydrolase II: Fraau_0452.
(6) 5-Amino-6-(1-D-ribitylamino)uracil + L-3,4-Dihydroxybutan-2-one 4-phosphate => 6,7-Dimethyl-8-(D-ribityl)lumazine. 5-Amino-6-(1-D-ribitylamino)uracil + L-3,4-Dihydroxybutan-2-one 4-phosphate <=> 6,7-Dimethyl-8-(D-ribityl)lumazine + 2 H2O + Orthophosphate (R04457, EC 2.5.1.78). Catalysed by 6,7-dimethyl-8-ribityllumazine synthase: Fraau_0454.
(7) 6,7-Dimethyl-8-(D-ribityl)lumazine => Riboflavin. 2 6,7-Dimethyl-8-(D-ribityl)lumazine <=> Riboflavin + 5-Amino-6-(1-D-ribitylamino)uracil (R00066, EC 2.5.1.9). Catalysed by riboflavin synthase: Fraau_0451.
(8) Riboflavin => FMN. ATP + Riboflavin <=> ADP + FMN (R00549, EC 2.7.1.26). Catalysed by riboflavin kinase / FMN adenylyltransferase: Fraau_2610.
(9) FMN => FAD. ATP + FMN <=> Diphosphate + FAD (R00161, EC 2.7.7.2). Catalysed by riboflavin kinase / FMN adenylyltransferase: Fraau_2610.

[Further reactions]
  Reduced FMN => Dimethylbenzimidazole. Reduced FMN + Oxygen <=> Dimethylbenzimidazole + D-Erythrose 4-phosphate + H2O (R09083, EC 1.13.11.79). Catalysed by 5,6-dimethylbenzimidazole synthase: Fraau_1297.
  Dimethylallyl phosphate + Reduced FMN => Prenylated FMNH2. Dimethylallyl phosphate + Reduced FMN <=> Prenylated FMNH2 + Orthophosphate (R11225, EC 2.5.1.129). Catalysed by flavin prenyltransferase: Fraau_2142.
  FMN => Reduced FMN. Reduced FMN + NADP+ <=> FMN + NADPH + H+ (R05706, EC 1.5.1.38). Catalysed by FMN reductase: Fraau_0229.
  Dimethylallyl diphosphate => Dimethylallyl phosphate. Dimethylallyl diphosphate + H2O <=> Dimethylallyl phosphate + Orthophosphate (R12896, EC 3.6.1.-). Catalysed by ADP-ribose diphosphatase: Fraau_0271.

This pathway is Riboflavin metabolism - Frateuria aurantia.
KEGG pathway fau00740
Class: Metabolism > Metabolism of cofactors and vitamins
